MapMan bin: Solute transport > carrier-mediated transport > OPT family > iron chelator transporter (YSL)
Species: Glycine max
Database: MapMan bin assignment (MapMan store resource 533)
Identifier: 24.2.10.1
Parent bin: Solute transport > carrier-mediated transport > OPT family

Genes assigned to this bin (15):
glyma.09g281500, LOC100782700, LOC100785643, LOC100791307, LOC100791835, LOC100795669, LOC100797196, LOC100799897, LOC100800013, LOC100803306, LOC100807763, LOC100810191, LOC100814953, LOC100820417, YSL1
